Organism: Oryza sativa ssp. indica
Source: MapMan bin assignment (PLAZA 5.0)

Genes assigned to this bin (1):
- OsR498G0917225800.01

MapMan bin: Protein biosynthesis > ribosome biogenesis > small ribosomal subunit (SSU) > SSU processome > pre-40S ribosomal subunit nuclear assembly > assembly factor (ENP1)
Identifier: 17.1.3.2.1.5
Parent bin: Protein biosynthesis > ribosome biogenesis > small ribosomal subunit (SSU) > SSU processome > pre-40S ribosomal subunit nuclear assembly
